# RNA processing > pre-mRNA splicing > spliceosome-associated non-snRNP MOS4-associated complex (MAC) > associated components > component ISY1/MAC8

Organism: Anthoceros agrestis
Source: MapMan bin assignment (PLAZA 5.0)

Genes assigned to this bin (1):
- AagrBONN_evm.TU.Sc2ySwM_368.1726

Identifier: 16.2.5.2.4
Parent bin: RNA processing > pre-mRNA splicing > spliceosome-associated non-snRNP MOS4-associated complex (MAC) > associated components
